# Nicotinate and nicotinamide metabolism - Maribacter sp. HTCC2170
KEGG pathway fbc00760
Organism: Maribacter sp. HTCC2170 (Prokaryotes > Bacteria > Bacteroidota > Maribacter)
Genes are placed on KEGG's reference pathway by orthology. The organism may not use every step.
Class: Metabolism > Metabolism of cofactors and vitamins

## NAD biosynthesis, aspartate => quinolinate => NAD (module M00115, partly present)
(1) L-Aspartate => Iminoaspartate. Reaction R00481 or R07410 or R07407. No gene is listed for this step.
(2) Iminoaspartate => Quinolinate. Reaction R04292. No gene is listed for this step.
(3) Quinolinate => Nicotinate D-ribonucleotide. Nicotinate D-ribonucleotide + Diphosphate + CO2 <=> Quinolinate + 5-Phospho-alpha-D-ribose 1-diphosphate (R03348, EC 2.4.2.19). Catalysed by nicotinate-nucleotide pyrophosphorylase (carboxylating): FB2170_13633.
(4) Nicotinate D-ribonucleotide <=> Deamino-NAD+. ATP + Nicotinate D-ribonucleotide <=> Diphosphate + Deamino-NAD+ (R03005, EC 2.7.7.18). Catalysed by nicotinate-nucleotide adenylyltransferase: FB2170_04935.
(5) Deamino-NAD+ => NAD+. ATP + Deamino-NAD+ + Ammonia <=> AMP + Diphosphate + NAD+ (R00189, EC 6.3.1.5). Catalysed by NAD+ synthase: FB2170_17006.

## Further reactions
Nicotinate D-ribonucleotide => Nicotinate D-ribonucleoside. Nicotinate D-ribonucleotide + H2O <=> Nicotinate D-ribonucleoside + Orthophosphate (R03346, EC 3.1.3.5). Catalysed by 5'-nucleotidase: FB2170_13406; 5'/3'-nucleotidase: FB2170_08489.
Nicotinate D-ribonucleoside <=> Nicotinate. Nicotinate D-ribonucleoside + Orthophosphate <=> Nicotinate + alpha-D-Ribose 1-phosphate + H+ (R02295, EC 2.4.2.1). Catalysed by purine-nucleoside phosphorylase: FB2170_08394; purine-nucleoside phosphorylase: FB2170_00405.
Nicotinamide D-ribonucleotide <=> NAD+. ATP + Nicotinamide D-ribonucleotide <=> Diphosphate + NAD+ (R00137, EC 2.7.7.18). Catalysed by nicotinate-nucleotide adenylyltransferase: FB2170_04935.
NAD+ => NADP+. ATP + NAD+ <=> ADP + NADP+ (R00104, EC 2.7.1.23). Catalysed by NAD+ kinase: FB2170_02740.
NAD+ => Nicotinamide. NAD+ + Histone N6-acetyl-L-lysine + H2O <=> Nicotinamide + Histone-L-lysine + O-Acetyl-ADP-ribose + H+ (R10633, EC 2.3.1.286). Catalysed by NAD-dependent protein deacetylase/lipoamidase: FB2170_13723.
NAD+ => Nicotinamide. NAD+ + Protein N6-acetyl-L-lysine + H2O <=> Nicotinamide + Protein lysine + O-Acetyl-ADP-ribose + H+ (R10634, EC 2.3.1.286). Catalysed by NAD-dependent protein deacetylase/lipoamidase: FB2170_13723.
Nicotinamide D-ribonucleotide => Nicotinamide-beta-riboside. Nicotinamide D-ribonucleotide + H2O <=> Nicotinamide-beta-riboside + Orthophosphate (R02323, EC 3.1.3.5). Catalysed by 5'-nucleotidase: FB2170_13406; 5'/3'-nucleotidase: FB2170_08489.
Nicotinamide-beta-riboside <=> Nicotinamide. Nicotinamide-beta-riboside + Orthophosphate <=> Nicotinamide + alpha-D-Ribose 1-phosphate (R02294, EC 2.4.2.1). Catalysed by purine-nucleoside phosphorylase: FB2170_08394; purine-nucleoside phosphorylase: FB2170_00405.

## Compounds on the reference map, across all species
NAD+; NADP+; Pyruvate; Succinate; L-Aspartate; Glycerone phosphate; Fumarate; Nicotinamide; Propanoate; Succinate semialdehyde; Nicotinate; 4-Aminobutanoate; Nicotinamide D-ribonucleotide; Nicotine; Deamino-NAD+; 2,3-Dimethylmaleate; 6-Hydroxynicotinate; (S)-6-Hydroxynicotine; 2,5-Dihydroxypyridine; Nicotinate D-ribonucleotide; 6-Hydroxypseudooxynicotine; Maleic acid; Maleamate; Methylitaconate; 1-Methylnicotinamide; 2-Methyleneglutarate; (R)-6-Hydroxynicotine; 2,6-Dihydroxypyridine; Nicotinamide-beta-riboside; 2,3,6-Trihydroxypyridine; (2R,3S)-2,3-Dimethylmalate; Quinolinate; 6-Oxo-1,4,5,6-tetrahydronicotinate; Nicotinurate; Iminoaspartate; Nicotinate D-ribonucleoside; N1-Methyl-2-pyridone-5-carboxamide; N1-Methyl-4-pyridone-5-carboxamide; 1-Methylpyrrolinium; 2,6-Dihydroxynicotinate; 2,6-Dihydroxypseudooxynicotine; 4-Methylaminobutyrate; 2,6-Dihydroxy-N-methylmyosmine; Blue pigment; 2-Formylglutarate; (R)-Nicotine; (S)-2-(Hydroxymethyl)glutarate; N-Formylmaleamic acid; 4-Oxo-1-(3-pyridyl)-1-butanone; 3-Succinoylpyridine; 6-Hydroxy-3-succinoylpyridine; Pseudooxynicotine; 3,3'-Bipyridine-2,2',5,5',6,6'-hexol; 5-(N-Methyl-4,5-dihydro-1H-pyrrol-2-yl)pyridin-2-ol; N-Methylmyosmine

## Related pathways
Citrate cycle (TCA cycle); Alanine, aspartate and glutamate metabolism; Tryptophan metabolism; Pyruvate metabolism; C5-Branched dibasic acid metabolism
